A KEGG organism pathway
Organism: Pseudomonas corrugata (Prokaryotes > Bacteria > other Gammaproteobacteria > Pseudomonas)
Derived from the reference map by orthology, which does not show that the pathway is active here.
Only part of this genome's gene assignments is listed here.

Reactions:
4-Hydroxy-2-oxopentanoate => Pyruvate + Acetaldehyde. Acetaldehyde + Pyruvate <=> 4-Hydroxy-2-oxopentanoate (R00750, EC 4.1.3.39). Catalysed by 4-hydroxy 2-oxovalerate aldolase: AXG94_03745.

The pathway described above: Dioxin degradation - Pseudomonas corrugata
KEGG pathway pcg00621
Class: Metabolism > Xenobiotics biodegradation and metabolism
